# ORGLA07G0201100 targets (part 7 of 14)

Organism: Oryza glaberrima
Source: PlantRegMap

Genes with the motif in their promoter, continued:
ORGLA02G0330100, ORGLA05G0048700, ORGLA07G0187300, ORGLA07G0042100, ORGLA05G0033100, EPlOGLG00000016297, ORGLA07G0066800, ORGLA09G0004000, ORGLA05G0001500, EPlOGLG00000009688, ORGLA08G0087500, ORGLA11G0072700, EPlOGLG00000029513, ORGLA07G0037000, ORGLA04G0237400, ORGLA04G0203600, ORGLA04G0271300, ORGLA07G0266900, ORGLA07G0155700, EPlOGLG00000029856, ORGLA02G0082700, ORGLA08G0015100, ORGLA05G0216000, ORGLA06G0179900, ORGLA02G0300600,
EPlOGLG00000038935, ORGLA10G0103000, ORGLA03G0196200, ORGLA03G0201400, EPlOGLG00000022772, ORGLA05G0032700, ORGLA10G0023900, ORGLA05G0014200, ORGLA02G0256300, ORGLA02G0249200, ORGLA04G0254600, EPlOGLG00000033483, ORGLA01G0339000, ORGLA02G0005100, ORGLA05G0127800, ORGLA10G0002000, ORGLA05G0161400, ORGLA05G0189300, ORGLA10G0079300, ORGLA06G0102200, ORGLA01G0001900, ORGLA03G0013900, EPlOGLG00000003974, ORGLA03G0170300, ORGLA08G0060900,
ORGLA08G0107800, ORGLA12G0037500, ORGLA09G0126700, ORGLA01G0102900, ORGLA09G0139700, ORGLA09G0035200, ORGLA08G0193400, ORGLA10G0098800, ORGLA07G0174500, ORGLA04G0049800, ORGLA04G0235900, ORGLA01G0171400, ORGLA05G0178500, ORGLA01G0371300, ORGLA06G0005500, ORGLA02G0322900, ORGLA03G0356000, EPlOGLG00000003057, ORGLA02G0030400, ORGLA11G0138900, ORGLA06G0087500, ORGLA02G0052200, ORGLA11G0033500, ORGLA10G0152000, ORGLA03G0325500,
ORGLA02G0051200, ORGLA07G0028900, ORGLA01G0080500, ORGLA01G0303300, ORGLA05G0179700, ORGLA09G0112400, EPlOGLG00000020902, ORGLA04G0123600, ORGLA03G0142100, ORGLA03G0380900, EPlOGLG00000033721, ORGLA04G0234700, ORGLA02G0096500, ORGLA05G0136300, ORGLA01G0413400, EPlOGLG00000009176, ORGLA02G0335800, ORGLA10G0033300, ORGLA01G0159700, ORGLA09G0040500, ORGLA07G0084200, ORGLA04G0255400, EPlOGLG00000019691, ORGLA05G0225900, EPlOGLG00000004659,
ORGLA06G0090600, ORGLA08G0011400, ORGLA08G0161400, ORGLA04G0213500, EPlOGLG00000038449, ORGLA02G0138500, ORGLA04G0195900, ORGLA03G0055300, ORGLA04G0090800, ORGLA11G0076700, ORGLA02G0093200, EPlOGLG00000034424, ORGLA03G0302100, ORGLA02G0160300, EPlOGLG00000033577, ORGLA06G0124600, ORGLA01G0374200, ORGLA08G0152700, ORGLA03G0229500, ORGLA06G0190100, ORGLA09G0141300, ORGLA01G0004500, ORGLA06G0290400, ORGLA07G0084800, EPlOGLG00000000835,
ORGLA09G0149200, ORGLA10G0044900, ORGLA12G0116300, EPlOGLG00000018877, EPlOGLG00000034811, EPlOGLG00000026440, ORGLA01G0341800, EPlOGLG00000019908, ORGLA08G0012900, ORGLA02G0258200, ORGLA03G0070100, ORGLA03G0349100, EPlOGLG00000015404, ORGLA03G0007600, ORGLA04G0128500, ORGLA01G0325700, ORGLA11G0022500, ORGLA07G0071500, ORGLA04G0074400, ORGLA09G0036100, ORGLA12G0089600, ORGLA12G0067600, ORGLA06G0265500, EPlOGLG00000006582, ORGLA02G0015500,
ORGLA11G0118300, EPlOGLG00000020620, EPlOGLG00000040697, ORGLA07G0245000, ORGLA12G0025200, ORGLA02G0247600, ORGLA06G0082500, ORGLA03G0075300, ORGLA04G0169300, ORGLA12G0005400, EPlOGLG00000037969, ORGLA04G0205100, EPlOGLG00000029740, EPlOGLG00000035355, ORGLA03G0327800, ORGLA07G0168000, ORGLA07G0189600, ORGLA01G0099800, ORGLA02G0170800, ORGLA03G0346600, ORGLA03G0329500, ORGLA03G0098800, EPlOGLG00000022041, ORGLA07G0162300, EPlOGLG00000001967,
ORGLA06G0198100, EPlOGLG00000027065, ORGLA07G0006600, ORGLA04G0059800, ORGLA02G0200500, ORGLA04G0049200, ORGLA12G0125700, ORGLA11G0177300, ORGLA01G0153900, EPlOGLG00000019458, ORGLA10G0004500, ORGLA11G0052400, EPlOGLG00000041055, EPlOGLG00000034334, ORGLA01G0030900, ORGLA01G0385700, ORGLA02G0060000, ORGLA01G0075200, ORGLA06G0212000, ORGLA03G0133800, ORGLA09G0087700, EPlOGLG00000040540, ORGLA05G0128200, EPlOGLG00000031715, EPlOGLG00000030818,
ORGLA04G0149800, ORGLA04G0087200, ORGLA02G0268900, ORGLA08G0061700, ORGLA11G0000900, ORGLA04G0220000, ORGLA01G0213700, EPlOGLG00000019069, ORGLA01G0115400, ORGLA03G0360500, EPlOGLG00000000840, ORGLA05G0129000, ORGLA07G0199200, ORGLA01G0266600, EPlOGLG00000018862, ORGLA02G0343500, ORGLA12G0049300, ORGLA07G0033200, ORGLA08G0084300, ORGLA07G0043600, EPlOGLG00000030443, EPlOGLG00000005303, ORGLA08G0197200, ORGLA03G0410200, EPlOGLG00000003138,
EPlOGLG00000032302, EPlOGLG00000025860, ORGLA08G0012400, EPlOGLG00000029227, ORGLA06G0068900, EPlOGLG00000028607, ORGLA12G0007400, EPlOGLG00000034039, ORGLA03G0331500, ORGLA03G0199500, ORGLA01G0323800, ORGLA11G0114300, ORGLA02G0244900, EPlOGLG00000029582, EPlOGLG00000014703, EPlOGLG00000024872, ORGLA07G0103600, ORGLA02G0202200, ORGLA12G0144600, ORGLA08G0041400, ORGLA10G0027700, EPlOGLG00000001173, ORGLA02G0082900, EPlOGLG00000012026, EPlOGLG00000032711,
ORGLA12G0096800, ORGLA04G0174100, ORGLA05G0035900, EPlOGLG00000011878, ORGLA05G0154400, ORGLA02G0175600, ORGLA04G0120800, ORGLA07G0234700, ORGLA05G0017800, ORGLA07G0154300, ORGLA06G0023800, EPlOGLG00000032155, EPlOGLG00000012284, ORGLA12G0125500, ORGLA01G0020900, ORGLA05G0021100, ORGLA02G0315700, ORGLA07G0103000, EPlOGLG00000001253, ORGLA02G0007700, EPlOGLG00000033799, ORGLA08G0097800, ORGLA08G0226000, ORGLA07G0014900, EPlOGLG00000020233,
ORGLA04G0219300, ORGLA03G0285800, EPlOGLG00000031693, ORGLA01G0270600, ORGLA03G0288000, ORGLA06G0045200, ORGLA05G0239500, ORGLA03G0183000, EPlOGLG00000027266, ORGLA12G0120200, ORGLA08G0072700, ORGLA05G0083500, ORGLA10G0126300, ORGLA07G0188900, ORGLA07G0089000, ORGLA03G0404800, ORGLA05G0017000, EPlOGLG00000010762, EPlOGLG00000001838, ORGLA04G0241000, EPlOGLG00000017421, EPlOGLG00000001909, ORGLA08G0048800, ORGLA08G0192700, ORGLA04G0209900,
ORGLA05G0176500, ORGLA09G0132500, ORGLA10G0145200, EPlOGLG00000011920, ORGLA12G0026000, ORGLA10G0138800, ORGLA01G0339800, ORGLA05G0108200, EPlOGLG00000020040, ORGLA11G0030000, ORGLA03G0306900, ORGLA10G0150300, ORGLA03G0141100, ORGLA11G0153400, EPlOGLG00000035477, ORGLA01G0133700, ORGLA05G0202800, ORGLA06G0281600, ORGLA04G0108400, ORGLA09G0031200, ORGLA03G0336300, ORGLA06G0191900, ORGLA01G0272400, EPlOGLG00000036677, EPlOGLG00000017578,
ORGLA11G0010200, ORGLA08G0198800, EPlOGLG00000036475, ORGLA02G0253600, ORGLA03G0313500, ORGLA11G0162800, ORGLA02G0005300, ORGLA05G0177700, ORGLA03G0157200, ORGLA04G0091100, ORGLA04G0038600, ORGLA03G0100400, EPlOGLG00000007770, EPlOGLG00000033979, ORGLA03G0212000, ORGLA02G0311000, ORGLA09G0059500, ORGLA02G0261100, ORGLA04G0215000, ORGLA07G0169300, ORGLA02G0240700, ORGLA12G0049800, ORGLA04G0045400, EPlOGLG00000020460, EPlOGLG00000034284,
ORGLA03G0067100, ORGLA06G0102600, ORGLA06G0051000, ORGLA02G0344500, ORGLA04G0193300, ORGLA02G0173300, ORGLA07G0063900, EPlOGLG00000023669, ORGLA06G0150900, ORGLA06G0018600, ORGLA01G0096000, ORGLA06G0099400, ORGLA03G0060700, ORGLA08G0072800, ORGLA08G0005600, ORGLA12G0161300, ORGLA06G0083600, EPlOGLG00000019114, ORGLA03G0354300, ORGLA12G0153600, ORGLA02G0047600, EPlOGLG00000028608, ORGLA06G0282300, ORGLA08G0161600, ORGLA10G0085700,
ORGLA10G0110900, ORGLA01G0185700, EPlOGLG00000001954, ORGLA02G0347600, ORGLA07G0216900, ORGLA03G0377800, ORGLA01G0080700, EPlOGLG00000024003, ORGLA03G0069800, ORGLA03G0140300, ORGLA06G0040000, ORGLA03G0004900, ORGLA07G0174600, ORGLA09G0035100, ORGLA02G0226500, ORGLA03G0016600, ORGLA03G0275800, ORGLA04G0128700, EPlOGLG00000011720, EPlOGLG00000015259, ORGLA05G0139500, ORGLA08G0032400, EPlOGLG00000036150, ORGLA01G0160500, ORGLA05G0207900,
ORGLA11G0210500, ORGLA04G0106500, EPlOGLG00000033633, ORGLA12G0166500, ORGLA12G0136100, ORGLA08G0222900, EPlOGLG00000034398, ORGLA03G0159200, EPlOGLG00000017019, EPlOGLG00000031512, ORGLA03G0359600, ORGLA06G0280500, ORGLA05G0202100, ORGLA03G0142900, ORGLA05G0195100, EPlOGLG00000020700, ORGLA04G0205400, ORGLA07G0229500, ORGLA01G0397700, ORGLA12G0125600, ORGLA01G0324100, ORGLA08G0183400, ORGLA04G0109900, ORGLA03G0329100, ORGLA09G0176300,
EPlOGLG00000011276, ORGLA06G0177400, ORGLA07G0190800, EPlOGLG00000010733, EPlOGLG00000012600, EPlOGLG00000035838, ORGLA01G0412600, ORGLA11G0005100, ORGLA04G0018700, ORGLA07G0007600, ORGLA08G0117100, ORGLA02G0028600, EPlOGLG00000003756, ORGLA03G0264000, ORGLA09G0023500, ORGLA07G0230400, ORGLA12G0166700, ORGLA05G0030400, ORGLA04G0009900, ORGLA07G0052500, ORGLA09G0124800, ORGLA01G0255900, ORGLA01G0385600, ORGLA08G0115700, ORGLA11G0219200,
EPlOGLG00000031414, ORGLA04G0253500, ORGLA09G0094600, ORGLA11G0138000, ORGLA03G0310900, EPlOGLG00000034280, ORGLA10G0157900, EPlOGLG00000032981, ORGLA01G0198900, ORGLA06G0183900, ORGLA01G0341000, ORGLA12G0080100, ORGLA07G0064000, EPlOGLG00000019015, ORGLA02G0162800, ORGLA04G0115700, ORGLA03G0036900, EPlOGLG00000040989, ORGLA08G0158400, ORGLA03G0080100, ORGLA06G0009100, ORGLA12G0206400, ORGLA01G0023800, ORGLA08G0059400, EPlOGLG00000039655,
ORGLA06G0207600, ORGLA06G0118100, EPlOGLG00000018676, ORGLA12G0024700, ORGLA03G0055200, EPlOGLG00000035254, ORGLA09G0153400, ORGLA03G0333200, ORGLA08G0125400, ORGLA07G0231900, ORGLA11G0045500, ORGLA03G0412400, ORGLA02G0158300, EPlOGLG00000016644, EPlOGLG00000025021, ORGLA04G0266900, ORGLA06G0025500, ORGLA06G0144300, ORGLA02G0023000, ORGLA03G0254600, EPlOGLG00000001255, ORGLA11G0024800, ORGLA06G0052500, EPlOGLG00000004968, ORGLA02G0045300,
ORGLA11G0028400, ORGLA04G0134100, ORGLA04G0033800, ORGLA04G0018100, ORGLA03G0052600, EPlOGLG00000041054, ORGLA11G0120900, ORGLA06G0017600, ORGLA11G0050700, ORGLA07G0101200, ORGLA09G0033600, ORGLA10G0101800, EPlOGLG00000032773, ORGLA10G0093000, ORGLA12G0198600, ORGLA04G0243000, EPlOGLG00000038657, ORGLA07G0042700, ORGLA07G0199900, ORGLA01G0382600, ORGLA07G0020800, ORGLA06G0134000, ORGLA09G0167900, ORGLA09G0167100, EPlOGLG00000040406,
EPlOGLG00000041122, EPlOGLG00000027372, ORGLA04G0100800, ORGLA03G0277400, ORGLA04G0114500, EPlOGLG00000013066, ORGLA06G0166500, EPlOGLG00000011937, ORGLA01G0001200, ORGLA02G0300200, EPlOGLG00000033431, ORGLA01G0145400, EPlOGLG00000012779, EPlOGLG00000033117, EPlOGLG00000026340, EPlOGLG00000024984, ORGLA03G0294300, ORGLA12G0114100, ORGLA01G0179000, ORGLA08G0220900, ORGLA01G0242800, EPlOGLG00000019072, ORGLA01G0334400, ORGLA07G0048000, ORGLA05G0150200,
ORGLA03G0056400, ORGLA11G0047300, ORGLA04G0194800, ORGLA02G0033800, ORGLA10G0126500, ORGLA03G0099500, ORGLA01G0081500, ORGLA08G0018600, ORGLA02G0166400, ORGLA01G0102400, ORGLA07G0217000, ORGLA06G0056200, ORGLA11G0199400, EPlOGLG00000000993, ORGLA09G0073100, EPlOGLG00000027027, EPlOGLG00000023953, EPlOGLG00000015645, ORGLA03G0046800, ORGLA08G0133100, EPlOGLG00000026268, ORGLA09G0026800, ORGLA02G0203300, ORGLA01G0353700, ORGLA01G0016300,
EPlOGLG00000036143, EPlOGLG00000031370, ORGLA02G0063000, ORGLA06G0074000, ORGLA12G0035500, ORGLA09G0034600, EPlOGLG00000034402, ORGLA07G0254200, ORGLA09G0144700, ORGLA01G0237900, EPlOGLG00000017935, EPlOGLG00000022895, ORGLA05G0162500, EPlOGLG00000032396, EPlOGLG00000026614, ORGLA07G0073400, ORGLA06G0009000, ORGLA03G0352100, ORGLA03G0409500, EPlOGLG00000016323, ORGLA09G0163200, EPlOGLG00000033661, ORGLA04G0257000, ORGLA03G0080500, EPlOGLG00000008329,
ORGLA05G0229900, ORGLA03G0012500, EPlOGLG00000018226, ORGLA02G0223300, ORGLA06G0027700, EPlOGLG00000027732, EPlOGLG00000002271, EPlOGLG00000020008, EPlOGLG00000029814, ORGLA03G0302900, ORGLA12G0167900, ORGLA04G0116300, ORGLA12G0101200, ORGLA07G0222800, ORGLA08G0232800, EPlOGLG00000033629, ORGLA10G0041100, ORGLA12G0078200, ORGLA04G0249900, EPlOGLG00000029428, EPlOGLG00000013002, ORGLA05G0081600, ORGLA05G0233400, ORGLA01G0140100, EPlOGLG00000023937,
EPlOGLG00000033840, EPlOGLG00000008982, ORGLA06G0127400, EPlOGLG00000022753, ORGLA11G0223500, ORGLA08G0147000, ORGLA09G0076800, ORGLA10G0010600, ORGLA06G0184800, EPlOGLG00000020967, ORGLA05G0015400, ORGLA02G0104200, EPlOGLG00000025365, ORGLA03G0308200, ORGLA06G0227000, ORGLA03G0163100, ORGLA01G0364100, ORGLA01G0356700, EPlOGLG00000016151, ORGLA07G0267200, ORGLA03G0146200, EPlOGLG00000027452, ORGLA11G0170600, EPlOGLG00000001569, EPlOGLG00000020255,
ORGLA07G0028700, ORGLA01G0354500, ORGLA03G0315800, ORGLA06G0156400, ORGLA05G0055100, ORGLA07G0001100, ORGLA02G0083500, ORGLA09G0162000, ORGLA07G0165800, ORGLA09G0040000, EPlOGLG00000008584, ORGLA04G0147600, ORGLA01G0184600, EPlOGLG00000031836, EPlOGLG00000021659, ORGLA01G0361600, ORGLA10G0041900, ORGLA08G0158200, ORGLA12G0123500, ORGLA01G0278100, ORGLA11G0058900, ORGLA05G0023400, ORGLA05G0236900, ORGLA12G0056000, ORGLA03G0300600,
ORGLA01G0310500, ORGLA03G0265300, ORGLA05G0080900, ORGLA06G0000500, ORGLA11G0055400, ORGLA05G0165800, ORGLA03G0147800, EPlOGLG00000026692, ORGLA12G0139600, ORGLA06G0048600, EPlOGLG00000017363, ORGLA02G0289200, ORGLA06G0091500, ORGLA08G0038700, ORGLA04G0202900, ORGLA12G0092400, ORGLA04G0264000, ORGLA01G0120200, ORGLA03G0247200, ORGLA06G0166400, ORGLA09G0111000, ORGLA04G0214500, ORGLA12G0186800, EPlOGLG00000028563, ORGLA07G0140500,
ORGLA07G0168700, ORGLA08G0003700, ORGLA04G0110600, ORGLA07G0058200, ORGLA07G0132800, ORGLA12G0091000, ORGLA08G0086300, EPlOGLG00000018842, ORGLA02G0324800, ORGLA12G0019700, ORGLA03G0053900, ORGLA02G0307700, EPlOGLG00000036353, EPlOGLG00000025383, ORGLA09G0017200, ORGLA01G0282700, ORGLA08G0129800, ORGLA11G0028200, EPlOGLG00000023696, ORGLA01G0022900, ORGLA10G0061400, EPlOGLG00000027067, ORGLA02G0340800, EPlOGLG00000010824, ORGLA01G0126700,
ORGLA09G0144400, ORGLA05G0022200, ORGLA09G0050300, ORGLA03G0417100, ORGLA03G0168100, EPlOGLG00000034023, ORGLA04G0212700, ORGLA10G0006100, EPlOGLG00000001795, ORGLA03G0281900, ORGLA12G0018400, ORGLA07G0065000, ORGLA04G0159700, ORGLA01G0264900, ORGLA08G0065900, ORGLA03G0009500, ORGLA10G0116000, ORGLA10G0029100, ORGLA11G0019500, EPlOGLG00000002028, ORGLA08G0202100, ORGLA02G0306800, ORGLA01G0056700, EPlOGLG00000019651, EPlOGLG00000037363,
ORGLA04G0156900, ORGLA05G0066400, ORGLA09G0036900, EPlOGLG00000003533, ORGLA03G0037900, ORGLA01G0295900, ORGLA03G0048300, ORGLA08G0118600, ORGLA10G0078500, ORGLA06G0109900, ORGLA05G0235500, EPlOGLG00000000589, EPlOGLG00000017537, ORGLA11G0189900, ORGLA09G0014600, EPlOGLG00000030441, EPlOGLG00000031371, ORGLA01G0051500, ORGLA12G0004300, ORGLA01G0068000, ORGLA02G0274900, EPlOGLG00000026935, ORGLA03G0278300, EPlOGLG00000002530, ORGLA08G0167500,
ORGLA10G0130600, ORGLA05G0035100, EPlOGLG00000004558, ORGLA01G0013700, ORGLA04G0265600, ORGLA12G0064900, ORGLA03G0262400, EPlOGLG00000018740, ORGLA02G0017800, ORGLA05G0219500, ORGLA09G0119500, EPlOGLG00000001669, ORGLA10G0152100, ORGLA10G0146900, ORGLA06G0086100, EPlOGLG00000012384, ORGLA07G0055100, ORGLA01G0092200, ORGLA12G0059500, ORGLA07G0048300, ORGLA03G0146500, ORGLA04G0249300, ORGLA03G0123100, ORGLA08G0062500, EPlOGLG00000020126,
EPlOGLG00000033029, ORGLA06G0098800, EPlOGLG00000019815, ORGLA02G0062200, ORGLA08G0224300, ORGLA01G0164300, ORGLA02G0229700, ORGLA06G0100600, EPlOGLG00000006319, ORGLA06G0179000, ORGLA08G0006700, ORGLA09G0108200, ORGLA12G0130900, ORGLA06G0179800, EPlOGLG00000032093, ORGLA04G0068500, ORGLA09G0130500, ORGLA06G0286500, EPlOGLG00000008392, ORGLA11G0188200, ORGLA01G0355800, ORGLA09G0096400, EPlOGLG00000037280, ORGLA06G0045100, ORGLA12G0081600,
ORGLA11G0050300, EPlOGLG00000009286, ORGLA11G0128700, ORGLA10G0037600, ORGLA05G0040500, ORGLA04G0007700, ORGLA02G0309900, ORGLA02G0094400, EPlOGLG00000030895, ORGLA12G0143200, ORGLA10G0043100, ORGLA06G0038900, ORGLA05G0248400, EPlOGLG00000008087, ORGLA10G0139000, EPlOGLG00000034129, EPlOGLG00000018503, ORGLA08G0038400, ORGLA02G0171900, ORGLA01G0147700, ORGLA04G0263500, ORGLA05G0049600, ORGLA07G0172600, ORGLA07G0079100, ORGLA08G0166500,
ORGLA01G0344400, ORGLA03G0024200, ORGLA03G0024300, EPlOGLG00000004568, ORGLA01G0365500, ORGLA06G0083200, ORGLA07G0052300, ORGLA02G0243700, ORGLA06G0253000, ORGLA07G0195600, ORGLA03G0180600, ORGLA04G0281300, ORGLA12G0189600, ORGLA09G0021300, ORGLA12G0028800, ORGLA06G0131300, ORGLA07G0043100, ORGLA08G0186800, ORGLA02G0046700, ORGLA08G0027300, ORGLA01G0036400, ORGLA01G0380800, ORGLA01G0207400, ORGLA04G0122200, EPlOGLG00000019083,
ORGLA01G0130000, ORGLA09G0088900, ORGLA01G0262100, ORGLA07G0204700, EPlOGLG00000000899, ORGLA02G0278400, ORGLA01G0336200, ORGLA10G0078900, ORGLA09G0065900, EPlOGLG00000028650, ORGLA10G0137800, ORGLA11G0221500, ORGLA12G0152000, ORGLA06G0234600, ORGLA05G0016600, ORGLA09G0134400, ORGLA09G0181000, ORGLA05G0235700, ORGLA08G0219300, ORGLA02G0086100, ORGLA11G0082500, ORGLA01G0123500, ORGLA08G0126700, ORGLA07G0016700, ORGLA01G0086800,
ORGLA06G0022500, ORGLA04G0154400, ORGLA03G0075900, ORGLA03G0407500, ORGLA11G0161000, EPlOGLG00000007218, ORGLA05G0003200, ORGLA10G0132000, ORGLA03G0143600, ORGLA09G0017600, EPlOGLG00000008063, ORGLA04G0138900, ORGLA06G0188000, ORGLA12G0158700, ORGLA05G0020300, ORGLA12G0052700, ORGLA11G0050900, ORGLA05G0204000, ORGLA12G0028300, EPlOGLG00000039291, ORGLA01G0049000, EPlOGLG00000038900, ORGLA07G0250100, EPlOGLG00000004199, ORGLA05G0193600,
EPlOGLG00000025939, ORGLA12G0044200, ORGLA06G0155800, ORGLA05G0091400, EPlOGLG00000031662, ORGLA03G0211000, ORGLA06G0088100, ORGLA05G0224200, ORGLA01G0176100, ORGLA01G0065500, EPlOGLG00000002590, ORGLA03G0365800, ORGLA12G0145800, ORGLA08G0027400, ORGLA04G0246100, ORGLA10G0147200, ORGLA06G0043100, ORGLA11G0073300, ORGLA10G0026600, ORGLA05G0028900, ORGLA08G0078000, ORGLA02G0207400, ORGLA12G0165100, ORGLA06G0289000, ORGLA12G0047500,
MLO, ORGLA03G0283900, ORGLA09G0182100, ORGLA12G0160900, ORGLA01G0166300, EPlOGLG00000038133, EPlOGLG00000033631, EPlOGLG00000000833, ORGLA08G0119200, ORGLA11G0198900, EPlOGLG00000034079, EPlOGLG00000025473, EPlOGLG00000041011, ORGLA05G0220200, ORGLA05G0092100, ORGLA01G0224700, EPlOGLG00000011973, ORGLA02G0347900, ORGLA03G0106900, ORGLA01G0131200, ORGLA02G0028700, ORGLA07G0030200, ORGLA02G0042000, ORGLA05G0237800, ORGLA01G0152000,
ORGLA03G0199900, ORGLA01G0165800, ORGLA06G0202000, EPlOGLG00000025255, ORGLA04G0055900, ORGLA03G0158300, ORGLA12G0057100, ORGLA07G0164500, EPlOGLG00000019720, ORGLA05G0105300, ORGLA11G0081300, ORGLA10G0076200, EPlOGLG00000017773, ORGLA04G0023400, ORGLA02G0317900, ORGLA11G0053500, EPlOGLG00000006532, MENG, ORGLA01G0386300, ORGLA08G0122700, EPlOGLG00000030572, ORGLA08G0004600, ORGLA12G0149200, EPlOGLG00000019959, ORGLA03G0011700,
ORGLA02G0270800, EPlOGLG00000005420, ORGLA05G0151600, ORGLA06G0192000, ORGLA02G0024000, ORGLA08G0123700, ORGLA02G0294500, EPlOGLG00000024514, ORGLA07G0249700, ORGLA06G0183200, ORGLA08G0185000, ORGLA02G0308600, ORGLA01G0320000, ORGLA09G0114000, ORGLA07G0034800, ORGLA04G0059400, ORGLA09G0121300, ORGLA01G0026300, ORGLA09G0082600, EPlOGLG00000030419, ORGLA08G0155500, EPlOGLG00000024866, ORGLA03G0070300, ORGLA07G0191500, ORGLA08G0068500,
ORGLA02G0178800, ORGLA04G0091000, ORGLA11G0006500, EPlOGLG00000025598, EPlOGLG00000040971, ORGLA06G0101200, ORGLA12G0094600, ORGLA01G0265000, EPlOGLG00000028439, ORGLA04G0041700, ORGLA09G0003500, ORGLA05G0112800, ORGLA01G0250500, ORGLA12G0035000, EPlOGLG00000018539, EPlOGLG00000023504, EPlOGLG00000034358, ORGLA02G0004700, ORGLA02G0054400, ORGLA02G0222400, ORGLA02G0326300, ORGLA01G0388700, EPlOGLG00000015190, ORGLA11G0116500, EPlOGLG00000011462,
ORGLA07G0194600, ORGLA03G0093600, ORGLA09G0037000, ORGLA07G0135900, EPlOGLG00000039848, ORGLA03G0279500, ORGLA05G0120200, ORGLA12G0108500, ORGLA11G0126300, ORGLA08G0012000, ORGLA11G0075900, EPlOGLG00000029843, ORGLA04G0265000, ORGLA05G0090200, ORGLA03G0059800, ORGLA09G0120900, ORGLA12G0139700, ORGLA10G0074800, EPlOGLG00000008317, ORGLA02G0174800, ORGLA06G0145000, ORGLA05G0164600, ORGLA11G0126500, ORGLA03G0018300, EPlOGLG00000037537,
EPlOGLG00000030204, ORGLA05G0031500, EPlOGLG00000003082, ORGLA10G0091800, EPlOGLG00000031416, ORGLA05G0108900, ORGLA11G0101100, ORGLA03G0268300, EPlOGLG00000032301, EPlOGLG00000032675, ORGLA12G0101600, EPlOGLG00000005003, EPlOGLG00000034432, EPlOGLG00000025451, ORGLA01G0241000, EPlOGLG00000031471, ORGLA07G0015800, EPlOGLG00000020194, ORGLA07G0147700, ORGLA04G0122300, ORGLA07G0164000, ORGLA04G0040600, ORGLA07G0011900, EPlOGLG00000020861, ORGLA01G0179700,
ORGLA01G0132400, ORGLA05G0153400, ORGLA06G0176400, ORGLA09G0171600, EPlOGLG00000034592, ORGLA06G0121800, ORGLA06G0223900, ORGLA08G0126600, ORGLA11G0107000, ORGLA10G0024500, EPlOGLG00000029424, ORGLA11G0053400, EPlOGLG00000039327, ORGLA05G0045500, EPlOGLG00000032779, ORGLA06G0222900, ORGLA04G0042700, ORGLA02G0252900, ORGLA07G0047100, ORGLA09G0067300, ORGLA05G0035700, ORGLA04G0041500, ORGLA10G0080600, ORGLA02G0166800, ORGLA03G0401700,
EPlOGLG00000038906, ORGLA01G0049700, ORGLA04G0202400, EPlOGLG00000026975, ORGLA01G0047200, ORGLA04G0233700, ORGLA12G0036500, ORGLA12G0179700, EPlOGLG00000020223, ORGLA06G0051800, ORGLA04G0076700, ORGLA02G0348700, ORGLA08G0109800, ORGLA03G0100300, ORGLA12G0073300, EPlOGLG00000035264, ORGLA08G0019000, ORGLA09G0180700, ORGLA01G0246200, ORGLA09G0110400, ORGLA06G0170700, ORGLA03G0092800, ORGLA09G0071200, ORGLA10G0135400, ORGLA08G0157100,
ORGLA08G0059600, ORGLA06G0046000, ORGLA09G0028800, ORGLA02G0015600, ORGLA01G0282500, ORGLA04G0044000, EPlOGLG00000015047, EPlOGLG00000007316, ORGLA02G0267300, ORGLA01G0021100, ORGLA02G0296900, ORGLA01G0042900, ORGLA03G0210000, EPlOGLG00000011332, ORGLA06G0209700, ORGLA02G0097000, EPlOGLG00000013729, ORGLA11G0213700, EPlOGLG00000007509, ORGLA05G0139300, EPlOGLG00000015990, ORGLA03G0121100, ORGLA04G0230700, ORGLA04G0184400, EPlOGLG00000019684,
ORGLA09G0085800, ORGLA03G0268400, ORGLA05G0205200, EPlOGLG00000016582, EPlOGLG00000029430, ORGLA03G0269100, ORGLA02G0209200, ORGLA03G0269500, ORGLA03G0148500, ORGLA12G0001300, EPlOGLG00000026328, ORGLA08G0003500, ORGLA03G0293000, ORGLA03G0308400, ORGLA03G0359800, ORGLA06G0104000, EPlOGLG00000019103, ORGLA09G0119800, ORGLA01G0197500, ORGLA02G0044500, ORGLA05G0097300, EPlOGLG00000004044, ORGLA09G0063300, EPlOGLG00000003148, ORGLA02G0065500,
ORGLA05G0186900, ORGLA01G0116100, ORGLA07G0037500, ORGLA05G0232600, ORGLA11G0171000, ORGLA06G0103200, ORGLA01G0096500, ORGLA07G0070900, EPlOGLG00000014756, ORGLA07G0003200, EPlOGLG00000019370, ORGLA02G0258400, ORGLA10G0138500, ORGLA08G0031800, EPlOGLG00000025372, ORGLA09G0057600, ORGLA07G0099400, ORGLA01G0353400, ORGLA02G0295400, EPlOGLG00000036978, ORGLA07G0251400, ORGLA05G0120800, EPlOGLG00000032081, ORGLA04G0137300, ORGLA09G0048500,
ORGLA11G0171500, ORGLA11G0160200, ORGLA02G0286600, ORGLA04G0029400, ORGLA12G0083700, ORGLA02G0263900, ORGLA01G0033400, EPlOGLG00000025328, EPlOGLG00000034707, ORGLA12G0002000, ORGLA04G0051700, ORGLA01G0013300, ORGLA05G0068800, ORGLA06G0279200, ORGLA12G0068700, ORGLA08G0144500, ORGLA05G0000200, EPlOGLG00000026716, ORGLA03G0057300, ORGLA08G0181500, ORGLA02G0209600, ORGLA06G0021100, ORGLA11G0198700, ORGLA03G0126100, ORGLA01G0214600,
ORGLA06G0029900, ORGLA03G0319200, ORGLA09G0120700, ORGLA05G0016500, ORGLA08G0107000, EPlOGLG00000029460, ORGLA06G0064900, ORGLA03G0292100, ORGLA08G0007300, ORGLA06G0066600, ORGLA01G0373800, EPlOGLG00000033741, ORGLA02G0309100, EPlOGLG00000020268, ORGLA05G0180000, ORGLA05G0243000, EPlOGLG00000019770, ORGLA02G0032100, ORGLA07G0220100, ORGLA03G0287600, EPlOGLG00000033984, ORGLA06G0099000, ORGLA10G0106900, ORGLA03G0174400, EPlOGLG00000036915,
EPlOGLG00000031841, ORGLA03G0121600, ORGLA01G0037600, ORGLA03G0082100, EPlOGLG00000012456, ORGLA08G0071400, EPlOGLG00000032219, ORGLA02G0136400, ORGLA12G0054100, EPlOGLG00000002190, ORGLA07G0189200, ORGLA03G0087800, ORGLA10G0020200, ORGLA02G0292900, ORGLA03G0324400, EPlOGLG00000027076, EPlOGLG00000031141, ORGLA11G0095800, ORGLA11G0050600, ORGLA04G0139800, ORGLA01G0322300, ORGLA08G0192200, EPlOGLG00000033936, ORGLA07G0227800, ORGLA07G0155500,
EPlOGLG00000000994, ORGLA10G0035400, ORGLA09G0029900, EPlOGLG00000001702, EPlOGLG00000026111, ORGLA02G0115400, ORGLA03G0233700, EPlOGLG00000025425, ORGLA12G0089700, ORGLA07G0164800, ORGLA09G0054900, EPlOGLG00000019163, ORGLA10G0067900, ORGLA06G0265600, ORGLA04G0056900, ORGLA03G0049200, ORGLA08G0138900, ORGLA03G0163400, ORGLA03G0204300, EPlOGLG00000035900, ORGLA08G0234400, EPlOGLG00000026367, ORGLA06G0130500, ORGLA05G0105200, ORGLA03G0009100,
ORGLA05G0206300, ORGLA07G0023500, ORGLA12G0084000, EPlOGLG00000018542, ORGLA07G0161800, ORGLA07G0003100, ORGLA01G0308300, EPlOGLG00000032350, ORGLA02G0308400, ORGLA09G0112100, ORGLA01G0395200, ORGLA03G0177500, EPlOGLG00000001168, ORGLA11G0157400, EPlOGLG00000011441, ORGLA02G0331700, ORGLA04G0164600, ORGLA11G0037100, ORGLA06G0013400, ORGLA09G0101700, ORGLA05G0224600, EPlOGLG00000037894, EPlOGLG00000015006, EPlOGLG00000031484, ORGLA01G0049200,
EPlOGLG00000011919, ORGLA03G0388300, ORGLA01G0330100, EPlOGLG00000032686, ORGLA05G0073700, ORGLA05G0007400, ORGLA11G0060100, ORGLA08G0177200, ORGLA01G0383700, ORGLA06G0067700, ORGLA06G0227400, EPlOGLG00000033945, EPlOGLG00000040014, ORGLA03G0376900, EPlOGLG00000034638, ORGLA02G0191700, ORGLA05G0222000, EPlOGLG00000020017, ORGLA07G0076700, ORGLA11G0102300, ORGLA06G0134500, EPlOGLG00000032598, EPlOGLG00000003335, ORGLA02G0027400, ORGLA01G0094300,
ORGLA04G0048100, ORGLA01G0005600, ORGLA07G0036700, ORGLA05G0219000, ORGLA02G0212000, ORGLA01G0129400, ORGLA03G0368400, ORGLA03G0240900, ORGLA05G0085200, EPlOGLG00000034297, ORGLA11G0094900, ORGLA03G0287200, ORGLA03G0239900, ORGLA04G0035500, ORGLA06G0219100, ORGLA05G0238300, EPlOGLG00000033902, ORGLA03G0261100, EPlOGLG00000029757, ORGLA02G0291600, ORGLA07G0186500, ORGLA01G0028600, ORGLA08G0109400, ORGLA10G0119300, ORGLA06G0077100,
ORGLA09G0107500, ORGLA11G0012000, ORGLA11G0165200, ORGLA12G0207000, ORGLA03G0006600, EPlOGLG00000034469, ORGLA12G0174000, ORGLA12G0126900, ORGLA06G0288500, ORGLA02G0186600, ORGLA11G0187500, ORGLA02G0111900, ORGLA03G0307700, EPlOGLG00000020383, ORGLA08G0161200, ORGLA05G0172100, ORGLA07G0241400, ORGLA07G0060900, ORGLA01G0346000, ORGLA07G0092700, ORGLA03G0354500, ORGLA03G0002100, ORGLA03G0250000, EPlOGLG00000034342, ORGLA02G0222500,
EPlOGLG00000040583, ORGLA03G0359700, ORGLA02G0228800, ORGLA02G0244400, ORGLA06G0042400, EPlOGLG00000025471, ORGLA06G0060300, ORGLA11G0017000, EPlOGLG00000041104, ORGLA01G0355300, ORGLA12G0197600, ORGLA06G0139500, ORGLA02G0011800, ORGLA04G0252600, EPlOGLG00000000947, ORGLA02G0020500, ORGLA09G0061600, EPlOGLG00000009933, EPlOGLG00000007757, ORGLA05G0005600, EPlOGLG00000034360, ORGLA01G0236000, ORGLA10G0128100, ORGLA09G0006700, EPlOGLG00000031135,
ORGLA03G0081400, ORGLA01G0377000, ORGLA01G0018200, EPlOGLG00000034413, ORGLA11G0007300, ORGLA02G0195700, ORGLA02G0232100, ORGLA11G0209500, EPlOGLG00000015910, ORGLA11G0162100, ORGLA07G0179800, EPlOGLG00000021756, EPlOGLG00000021719, ORGLA03G0264200, ORGLA03G0024500, ORGLA04G0195100, ORGLA02G0085400, EPlOGLG00000016214, ORGLA11G0217100, EPlOGLG00000033382, ORGLA02G0065600, ORGLA05G0033900, ORGLA11G0006600, ORGLA09G0068300, ORGLA08G0162400,
EPlOGLG00000029778, ORGLA02G0229000, ORGLA09G0027500, EPlOGLG00000002392, ORGLA06G0091600, ORGLA04G0002500, ORGLA08G0058700, ORGLA10G0003800, ORGLA01G0148600, ORGLA02G0130500, ORGLA07G0246000, ORGLA03G0167200, EPlOGLG00000020110, EPlOGLG00000014926, EPlOGLG00000030232, EPlOGLG00000023087, ORGLA01G0266100, ORGLA07G0130100, ORGLA05G0052400, ORGLA01G0022000, ORGLA05G0178700, EPlOGLG00000020190, ORGLA06G0013600, ORGLA01G0359300, EPlOGLG00000008344,
EPlOGLG00000020069, ORGLA03G0334600, ORGLA12G0200200, ORGLA12G0135600, ORGLA09G0023000, ORGLA04G0070400, EPlOGLG00000000898, ORGLA06G0196100, ORGLA02G0030900, EPlOGLG00000018610, ORGLA01G0345100, ORGLA02G0314000, EPlOGLG00000004442, ORGLA05G0201600, ORGLA04G0121200, ORGLA07G0230900, ORGLA04G0005900, ORGLA10G0128000, EPlOGLG00000028148, ORGLA12G0170400, ORGLA09G0180300, ORGLA12G0002900, EPlOGLG00000040986, ORGLA07G0207500, ORGLA01G0136100
